Organism: Paractinoplanes abujensis. Proteins placed by automatic annotation (unreviewed entries).

Member: enoyl-[acyl-carrier-protein] reductase (NADH) (EC 1.3.1.9). Genes: BKA14_004279 (A0A7W7CW67)
  a 2,3-saturated acyl-[ACP] + NAD(+) = a (2E)-enoyl-[ACP] + NADH + H(+) [RHEA:10240]

Pathway: mycolic acid biosynthesis (lipid metabolism) in Paractinoplanes abujensis.
